MapMan bin: DNA damage response > nucleotide excision repair (NER) > multi-functional TFIIh complex > CAK kinase module > cyclin subunit
Species: Vaccinium macrocarpon
Database: MapMan bin assignment (PLAZA 5.0)
Identifier: 14.6.3.1.2
Parent bin: DNA damage response > nucleotide excision repair (NER) > multi-functional TFIIh complex > CAK kinase module

Genes assigned to this bin (1):
- vmacro04578
